Tryptophan metabolism in Staphylococcus capitis SK14
Subsystem of AGORA2 Staphylococcus capitis SK14, a genome-scale metabolic model of Staphylococcus capitis SK14, version 2.01. It holds 13 reactions and 21 genes.

reaction | equation | compartment | EC | gene rule | PMID
ACACT1r: Acetyl Coenzyme A C-Acetyltransferase | 2 Acetyl-CoA <=> Acetoacetyl-CoA + CoA | cytosol | 2.3.1.9 | (STACA0001_RS03880 or STACA0001_RS05875) or (WP_002433385.1 or STACA0001_RS05875 or WP_002434102.1 or STACA0001_RS03880) | -
ANS: anthranilate synthase | chorismate + L-glutamine => anthranilate + L-glutamate + H+ + Pyruvate | cytosol | 4.1.3.27 | 553212.3.924_1.peg or 553212.3.925_2.peg | -
ANPRT: anthranilate phosphoribosyltransferase | anthranilate + 5-Phospho-alpha-D-ribose 1-diphosphate => Diphosphate + N-(5-Phospho-D-ribosyl)anthranilate | cytosol | 2.4.2.18 | 553212.3.926_5.peg | -
PRAI: phosphoribosylanthranilate isomerase | N-(5-Phospho-D-ribosyl)anthranilate <=> 1-(2-Carboxyphenylamino)-1-deoxy-D-ribulose 5-phosphate | cytosol | 5.3.1.24 | 553212.3.928_6.peg | -
IGPS: indole-3-glycerol-phosphate synthase | 1-(2-Carboxyphenylamino)-1-deoxy-D-ribulose 5-phosphate + H+ => C-(3-Indolyl)-glycerol 3-phosphate + CO2 + H2O | cytosol | 4.1.1.48 | 553212.3.927_9.peg | -
TRPS1: tryptophan synthase (indoleglycerol phosphate) | C-(3-Indolyl)-glycerol 3-phosphate + L-serine => Glyceraldehyde 3-phosphate + H2O + L-tryptophan | cytosol | 4.2.1.20 | 553212.3.929_11.peg or 553212.3.930_10.peg | -
TRPS3r: (1S,2R)-1-C-(indol-3-yl)glycerol 3-phosphate | C-(3-Indolyl)-glycerol 3-phosphate <=> Glyceraldehyde 3-phosphate + Indole | cytosol | 4.2.1.20 | (STACA0001_RS04550 and STACA0001_RS04555) or STACA0001_RS09530 | -
TRPS2: tryptophan synthase (indole) | Indole + L-serine => H2O + L-tryptophan | cytosol | 4.2.1.122, 4.2.1.20 | (STACA0001_RS04555 and STACA0001_RS04550) or STACA0001_RS09530 | -
ANS2: anthranilate synthase 2 | chorismate + Ammonium => anthranilate + H2O + H+ + Pyruvate | cytosol | 4.1.3.27 | STACA0001_RS04525 and STACA0001_RS04530 | -
FEDHPNTOR: 5-(2-Formylethyl)-4,6-dihydroxypicolinate: NADP+ Oxidoreductase | 5-(beta-Formylethyl)-4,6-dihydroxypicolinate + H2O + NADP+ <=> 5-(beta-Carboxyethyl)-4,6-dihydroxypicolinate + 2 H+ + NADPH | cytosol | - | STACA0001_RS04650 or WP_002433698.1 | -
FEDHPOR: 5-(2-Formylethyl)-4,6-dihydroxypicolinate: NAD+ Oxidoreductase | 5-(beta-Formylethyl)-4,6-dihydroxypicolinate + H2O + NAD+ <=> 5-(beta-Carboxyethyl)-4,6-dihydroxypicolinate + 2 H+ + NADH | cytosol | - | STACA0001_RS04650 or WP_002433698.1 | -
HMR_4227: Catalase | 2 3-hydroxyanthranilate + 4 O2 => Cinnavalininate + 2 Hydrogen peroxide + 4 H+ + 2 superoxide | cytosol | 1.11.1.6 | WP_002433579.1 or STACA0001_RS04350 | -
PCLAD: Picolinic Acid Decarboxylase | cis,cis-2-amino-3-(3-oxoprop-1-enyl)but-2-enedioate + H+ => 2-aminomuconate 6-semialdehyde(1-) + CO2 | cytosol | 4.1.1.45 | WP_002434740.1 | -